Organism: Rattus norvegicus (translated from human by orthology)
Modification: phosphorylation
Evidence: text mining, prediction, high-throughput screens or automatic expansion of pathway diagrams; not curated as such by hand; the effect may be indirect

Proteins and sites reported downstream:
- Ctnnb1: Ser45 [REACH; PMID 32511789]

Upstream protein: Mdm4
Protein name: Protein Mdm4